Organism: Chenopodium quinoa
Source: MapMan bin assignment (MapMan store resource 546)

Protein kinase (2):
aur62009215-ra, aur62040214-ra

Alpha-AURORA kinase activator (4):
aur62010541-ra, aur62016089-ra, aur62017354-ra, aur62035036-ra

SNARE vesicle fusion complex (14):
aur62000374-ra, aur62004387-ra, aur62006025-ra, aur62006729-ra, aur62008874-ra, aur62018805-ra, aur62022594-ra, aur62025001-ra, aur62031835-ra, aur62035601-ra, aur62039615-ra, aur62040059-ra, aur62040491-ra, aur62042550-ra

Assembly protein (5):
aur62004212-ra, aur62013636-ra, aur62026872-ra, aur62026873-ra, aur62038961-ra

Maturation factor (2):
aur62042015-ra, aur62038603-ra

Phragmoplastin (8):
aur62023460-ra, aur62018783-ra, aur62013798-ra, aur62004493-ra, aur62037406-ra, aur62034993-ra, aur62023360-ra, aur62007218-ra

Phragmoplastin-interacting factor (3):
aur62038388-ra aur62022513-ra aur62038385-ra

MapMan bin: Cell division > cytokinesis > cell-plate formation
Identifier: 13.4.2
Parent bin: Cell division > cytokinesis
Child terms with annotated genes: Cell division > cytokinesis > cell-plate formation > protein kinase (alpha-AURORA/AUR) (2); Cell division > cytokinesis > cell-plate formation > alpha-AURORA kinase activator (TPXL2/3) (4); Cell division > cytokinesis > cell-plate formation > SNARE cell-plate vesicle fusion complex (14); Cell division > cytokinesis > cell-plate formation > cell-plate-SNARE assembly protein (SEC11/KEULE) (5); Cell division > cytokinesis > cell-plate formation > cell plate maturation factor (AIR9) (2); Cell division > cytokinesis > cell-plate formation > phragmoplastin (DRP1) (8); Cell division > cytokinesis > cell-plate formation > phragmoplastin-interacting factor (PHIP1) (3)
